One subsystem of KBase model GCF_000209655.1, a genome-scale metabolic model of Pusillimonas sp. T7-7: 4 reactions and 5 genes.
The model file names no subsystems; reactions are grouped by the subsystem or pathway that their identifiers have in BiGG, VMH, KEGG or MetaCyc, so a group may be only a fragment of its pathway.

1. Tricarballylate oxidase
   Ubiquinone-8 + tricarballylate ⇌ cis-Aconitate + Ubiquinol-8  (cytosol)
   Genes: PT7_RS11330 and PT7_RS11325

2. Glycolate oxidase
   Glycolate + Ubiquinone-8 ⇌ Glyoxalate + Ubiquinol-8  (cytosol)
   Genes: PT7_RS07465 and PT7_RS07460 and PT7_RS07455

3. Glycolate oxidase
   Glycolate + Menaquinone 8 → Glyoxalate + Menaquinol 8  (cytosol)
   Genes: PT7_RS07465 and PT7_RS07460 and PT7_RS07455

4. Glycolate oxidase
   Glycolate + 2-Demethylmenaquinone 8 → Glyoxalate + 2-Demethylmenaquinol 8  (cytosol)
   Genes: PT7_RS07465 and PT7_RS07460 and PT7_RS07455

Genes: PT7_RS11330, PT7_RS11325, PT7_RS07465, PT7_RS07460, PT7_RS07455

Subsystem: Alternate Carbon Metabolism